GMP biosynthesis in Roseovarius marisflavi

Class: Purine metabolism. Proteins placed by automatic annotation (unreviewed entries).

Sub-pathway: GMP from XMP (L-Gln route)
Step 1 of 1: GMP synthase (glutamine-hydrolyzing) (EC 6.3.5.2). Genes: guaA (SAMN05444414_101334, A0A1M6VIV9)
  XMP + L-glutamine + ATP + H2O = GMP + L-glutamate + AMP + diphosphate + 2 H(+) [RHEA:11680]
